Organism: Sisymbrium irio
Source: PlantRegMap
Method: promoter motif matches that lie in conserved elements or pass the FunTFBS conservation filter

Targets with a functional binding site (FunTFBS) (59):
676707794, 676707854, 676709452, 676712522, 676712652, 676712790, 676715018, 676715900, 676716706, 676717210, 676718962, 676719094, 676719640, 676721194, 676723284, 676723778, 676724858, 676725992, 676727132, 676733346, 676734446, 676734476, 676734676, 676738792, 676743198,
676744992, 676746998, 676748804, 676750422, 676751248, 676752698, 676752772, 676754638, 676755498, 676758112, 676758372, 676758376, 676758794, 676759136, 676761042, 676761306, 676764910, 676768502, 676768802, 676772708, 676774200, 676774294, 676774482, 676778892, 676779860,
676780090, 676780112, 676781044, 676782020, 676782674, 676784796, 676786132, 676789996, 676792602

Targets with a motif in a conserved element (204):
676707858, 676707860, 676708148, 676708402, 676708834, 676709362, 676709526, 676709606, 676709628, 676710890, 676710892, 676711322, 676711388, 676713702, 676713724, 676713910, 676713912, 676715012, 676715056, 676715338, 676716404, 676717290, 676717784, 676717786, 676717994,
676718178, 676718272, 676719362, 676719588, 676720408, 676720708, 676721262, 676721534, 676722454, 676723060, 676723222, 676723276, 676724136, 676724150, 676724514, 676724952, 676725238, 676725258, 676725294, 676725402, 676725950, 676726998, 676727402, 676728018, 676728286,
676728376, 676729526, 676729614, 676729926, 676730062, 676730182, 676730340, 676730354, 676730692, 676730938, 676731836, 676732468, 676732802, 676732968, 676733510, 676733890, 676734206, 676735886, 676736800, 676737056, 676737294, 676737322, 676737446, 676737862, 676738164,
676738414, 676738638, 676738800, 676739652, 676739730, 676742152, 676742154, 676742216, 676742228, 676742754, 676743466, 676743650, 676744318, 676744854, 676745212, 676745214, 676745298, 676745656, 676745736, 676745766, 676745788, 676746122, 676746640, 676747478, 676747552,
676748160, 676748264, 676748580, 676749246, 676749428, 676749818, 676750274, 676750292, 676751096, 676751214, 676751582, 676752212, 676752450, 676752458, 676752528, 676752774, 676752892, 676752942, 676753246, 676753302, 676753464, 676753672, 676754254, 676754574, 676754596,
676754684, 676754720, 676754796, 676754802, 676754834, 676755278, 676755422, 676756230, 676756686, 676757034, 676757126, 676757308, 676757420, 676758650, 676759096, 676759496, 676759498, 676760586, 676760616, 676760636, 676760640, 676760922, 676762352, 676762358, 676763476,
676763630, 676764034, 676764264, 676764480, 676764636, 676765402, 676766184, 676766186, 676766360, 676766466, 676768946, 676769098, 676769310, 676770680, 676771500, 676771534, 676771564, 676772062, 676772308, 676772492, 676774218, 676774556, 676774660, 676775924, 676775936,
676776732, 676777924, 676779412, 676779506, 676780362, 676781614, 676784322, 676784372, 676784516, 676785316, 676785320, 676785326, 676785958, 676786066, 676787010, 676787136, 676787250, 676788146, 676788558, 676789414, 676789454, 676789480, 676789946, 676792490, 676792506,
676792574, 676792716, 676794474, 676794526

Regulon: 676775128 targets
